# Naphthalene degradation - Corynebacterium jeddahense
KEGG pathway cjh00626
Organism: Corynebacterium jeddahense (Prokaryotes > Bacteria > Actinomycetota > Corynebacterium)
The steps and any description are KEGG's general ones. This genome's genes are matched to them by orthology.
Only part of this genome's gene assignments is listed here.
Class: Metabolism > Xenobiotics biodegradation and metabolism

[Reactions]
  1-Hydroxymethylnaphthalene => 1-Naphthaldehyde. 1-Hydroxymethylnaphthalene + NAD+ <=> 1-Naphthaldehyde + NADH + H+ (R06917, EC 1.1.1.1). Catalysed by alcohol dehydrogenase, propanol-preferring: adh (CJEDD_10755).
  (2-Naphthyl)methanol => 2-Naphthaldehyde. (2-Naphthyl)methanol + NAD+ <=> 2-Naphthaldehyde + NADH + H+ (R06927, EC 1.1.1.1). Catalysed by alcohol dehydrogenase, propanol-preferring: adh.
